RNA processing > pre-mRNA splicing > U2-type-intron-specific major spliceosome > U4/U6 U5 small nuclear ribonucleoprotein particle (snRNP) > protein factor (SNU23)
Musa acuminata, MapMan bin assignment (PLAZA 5.0)

Identifier: 16.2.1.5.2
Parent bin: RNA processing > pre-mRNA splicing > U2-type-intron-specific major spliceosome > U4/U6 U5 small nuclear ribonucleoprotein particle (snRNP)

Genes assigned to this bin (1):
- Ma11_g23700
